Pentose phosphate pathway - Microbacterium fluminis CJ88
KEGG pathway mflm00030
Organism: Microbacterium fluminis CJ88
The steps and any description are KEGG's general ones. This genome's genes are matched to them by orthology.
Only part of this genome's gene assignments is listed here.
Class: Metabolism > Carbohydrate metabolism

## Reactions
alpha-D-Ribose 1-phosphate <=> D-Ribose 5-phosphate (R01057, EC 5.4.2.2). Catalysed by phosphoglucomutase: pgm (ACSJDX_04100).
